tRNA modification in Hartmannibacter diazotrophicus E19T

Genome GCF_900231165.1 (Alphaproteobacteria); 38 of 67 orthologous groups present.

- DusA, tRNA-dihydrouridine synthase (COG0042; EC 1.3.1.91): HDIA_RS11620 (WP_099558853.1, 331 aa), HDIA_RS13990 (WP_099556719.1, 332 aa)
- MiaA, tRNA A37 N6-isopentenylltransferase MiaA (COG0324; EC 2.5.1.75): HDIA_RS14395 (WP_099556795.1, 311 aa)
- MiaB, tRNA A37 methylthiotransferase MiaB (COG0621; EC 2.8.4.3): HDIA_RS11780 (WP_099556341.1, 451 aa), HDIA_RS20775 (WP_099557888.1, 424 aa), HDIA_RS23450 (WP_099558427.1, 493 aa)
- TsaB, tRNA A37 threonylcarbamoyladenosine modification protein TsaB (COG1214): HDIA_RS23435 (WP_099558423.1, 232 aa)
- TsaC, tRNA A37 threonylcarbamoyladenosine synthetase subunit TsaC/SUA5/YrdC (COG0009; EC 2.7.7.87): HDIA_RS06075 (WP_245884264.1, 323 aa)
- TsaD, tRNA A37 threonylcarbamoyltransferase TsaD (COG0533; EC 2.3.1.234): HDIA_RS01660 (WP_099553767.1, 357 aa)
- TsaE, tRNA A37 threonylcarbamoyladenosine biosynthesis protein TsaE (COG0802): HDIA_RS00145 (WP_099553259.1, 508 aa)
- TcdA, tRNA A37 threonylcarbamoyladenosine dehydratase (COG1179): HDIA_RS03480 (WP_099554387.1, 401 aa)
- TrmB, tRNA G46 N7-methylase TrmB (COG0220; EC 2.1.1.33): HDIA_RS23485 (WP_099558432.1, 230 aa)
- TrmD, tRNA G37 N-methylase TrmD (COG0336; EC 2.1.1.228): HDIA_RS20150 (WP_099557784.1, 228 aa)
- MnmA, tRNA U34 2-thiouridine synthase MnmA/TrmU, contains the PP-loop ATPase domain (COG0482; EC 2.8.1.13): HDIA_RS20975 (WP_099557922.1, 396 aa)
- MnmE, tRNA U34 5-carboxymethylaminomethyl modifying GTPase MnmE/TrmE (COG0486): HDIA_RS23345 (WP_099558406.1, 445 aa)
- MnmG, tRNA U34 5-carboxymethylaminomethyl modifying enzyme MnmG/GidA (COG0445): HDIA_RS23340 (WP_099558405.1, 627 aa)
- PcnB, tRNA nucleotidyltransferase/poly(A) polymerase (COG0617; EC 2.7.7.72): HDIA_RS15130 (WP_099556919.1, 415 aa)
- QueA, S-adenosylmethionine:tRNA-ribosyltransferase-isomerase (queuine synthetase) (COG0809; EC 2.4.99.17): HDIA_RS10175 (WP_099558818.1, 361 aa)
- QueD, 6-pyruvoyl-tetrahydropterin synthase (COG0720; EC 4.1.2.50): HDIA_RS20480 (WP_099557840.1, 130 aa)
- QueFC, NADPH-dependent 7-cyano-7-deazaguanine reductase QueF, C-terminal domain (COG0780; EC 1.7.1.13): HDIA_RS07680 (WP_245884266.1, 137 aa)
- QueG, Epoxyqueuosine reductase QueG (queuosine biosynthesis) (COG1600; EC 1.17.99.6): HDIA_RS00835 (WP_099553498.1, 381 aa)
- Gcd14, tRNA A58 N-methylase Trm61 (COG2519; EC 2.1.1.220): HDIA_RS16020 (WP_099557069.1, 356 aa)
- SpoU, tRNA G18 (ribose-2'-O)-methylase SpoU (COG0566; EC 2.1.1.34): HDIA_RS07525 (WP_099555610.1, 265 aa), HDIA_RS13870 (WP_099556701.1, 266 aa), HDIA_RS23425 (WP_099558422.1, 279 aa)
- TadA, tRNA(Arg) A34 adenosine deaminase TadA (COG0590; EC 3.5.4.33): HDIA_RS05495 (WP_281259982.1, 157 aa), HDIA_RS20060 (WP_245883994.1, 163 aa)
- RluF, tRNA(Tyr)-35 pseudouridylate synthase RluF (COG1187): HDIA_RS05490 (WP_099555112.1, 369 aa)
- Tgt, Queuine/archaeosine tRNA-ribosyltransferase (COG0343; EC 2.4.2.29): HDIA_RS10180 (WP_099556066.1, 380 aa)
- TilS, tRNA(Ile)-lysidine synthase TilS/MesJ or tRNA-C32 2-thiocytidine synthase TtcA (COG0037; EC 6.3.4.19;EC 2.8.1.-): HDIA_RS18090 (WP_099557438.1, 430 aa)
- Trm4, tRNA-C34 or C48 C5-methylase Trm4/Trm9 (COG0144; EC:2.1.1.229;EC 2.1.1.-): HDIA_RS01430 (WP_245884107.1, 480 aa), HDIA_RS08155 (WP_245884204.1, 409 aa)
- Trm7, tRNA-C32/G34 (ribose-2'-O)-methylase Trm7 (COG0293; EC 2.1.1.205): HDIA_RS08135 (WP_245884203.1, 242 aa)
- TrmA, tRNA/tmRNA/rRNA uracil-C5-methylase, TrmA/RlmC/RlmD family (COG2265; EC 2.1.1.35;EC 2.1.1.189;EC 2.1.1.190): HDIA_RS06035 (WP_099555288.1, 418 aa)
- TrmFO, Folate-dependent tRNA-U54 methylase TrmFO/GidA (COG1206; EC 2.1.1.74): HDIA_RS08100 (WP_099555708.1, 472 aa)
- TrmJ, tRNA-C32,U32 (ribose-2'-O)-methylase TrmJ or a related methyltransferase (COG0565; EC 2.1.1.200): HDIA_RS13290 (WP_099558888.1, 265 aa)
- CmoB, tRNA-U34 carboxymethyltransferase CmoB (COG0500; EC 2.5.1.-): HDIA_RS04475 (WP_157775293.1, 299 aa)
- CmoM, tRNA-U34 5-carboxymethoxyuridine methylase CmoM (COG2227; EC:2.1.1.-): HDIA_RS04435 (WP_099554741.1, 418 aa), HDIA_RS05290 (WP_099555043.1, 320 aa), HDIA_RS18970 (WP_099557589.1, 249 aa)
- TapT, tRNA-U47 aminocarboxypropyltransferase TapT (COG1187; EC:2.5.1.25): HDIA_RS05490 (WP_099555112.1, 369 aa)
- TrmL, tRNA(Leu) C34 or U34 (ribose-2'-O)-methylase TrmL, contains SPOUT domain (COG0219; EC 2.1.1.207): HDIA_RS15100 (WP_245883885.1, 166 aa)
- TrmN6, tRNA1(Val) A37 N6-methylase TrmN6 (COG4123; EC 2.1.1.223): HDIA_RS05830 (WP_099555223.1, 269 aa)
- TrmO, tRNA (Thr-GGU) A37 N6-methylase (COG1720; EC 2.1.1.-): HDIA_RS07165 (WP_099555545.1, 163 aa), HDIA_RS21055 (WP_245884013.1, 165 aa)
- TrmR, tRNA 5-hydroxyU34 O-methylase TrmR/YrrM (COG4122; EC 2.1.1.-): HDIA_RS22795 (WP_099558244.1, 240 aa)
- TruA, tRNA-U38,U39,U40 pseudouridine synthase TruA (COG0101; EC 5.4.99.12): HDIA_RS00540 (WP_099553394.1, 245 aa)
- TruB, tRNA-U55 pseudouridine synthase TruB (COG0130; EC 5.4.99.25): HDIA_RS23530 (WP_099558440.1, 309 aa)
Not found in this genome: MiaE (COG4445), Bud32 (COG3642), Pcc1 (COG2892), Trm11 (COG1041), MnmC (COG4121), QueC (COG0603), QueE (COG0602), CCA1 (COG1746), Cgi121 (COG1617), Pus10 (COG1258), SEN2 (COG1676), SelU (COG2603), Tan1 (COG1818), Thg1 (COG4021), TiaS (COG1571), TmcA (COG1444), TmcAL (COG1323), Trl1 (COG5324), Trm5 (COG2520), Dcm (COG0270), TrmK (COG2384), TrmY (COG1901), Trm1 (COG1867), Trm10 (COG2419), Trm14 (COG0116), TruD (COG0585), Tyw1 (COG0731), Tyw3 (COG1590),  (COG2117)
